Biotin metabolism - Gimesia benthica
KEGG pathway gim00780
Organism: Gimesia benthica (Prokaryotes > Bacteria > Planctomycetota > Gimesia)
The steps and any description are KEGG's general ones. This genome's genes are matched to them by orthology.
Class: Metabolism > Metabolism of cofactors and vitamins

Biotin biosynthesis, pimeloyl-ACP/CoA => biotin (module M00123, complete in this genome):
Step 1: Pimeloyl-[acyl-carrier protein] => 8-Amino-7-oxononanoate. Pimeloyl-[acyl-carrier protein] + L-Alanine <=> 8-Amino-7-oxononanoate + Acyl-carrier protein + CO2 (R10124, EC 2.3.1.47). Catalysed by 8-amino-7-oxononanoate synthase: bioF (F1728_02440).
Step 2: New starting compound: Pimeloyl-CoA => 8-Amino-7-oxononanoate. Pimeloyl-CoA + L-Alanine <=> 8-Amino-7-oxononanoate + CoA + CO2 (R03210, EC 2.3.1.47). Catalysed by 8-amino-7-oxononanoate synthase: bioF.
Step 3: 8-Amino-7-oxononanoate => 7,8-Diaminononanoate. S-Adenosyl-L-methionine + 8-Amino-7-oxononanoate <=> S-Adenosyl-4-methylthio-2-oxobutanoate + 7,8-Diaminononanoate (R03231, EC 2.6.1.62). Catalysed by adenosylmethionine---8-amino-7-oxononanoate aminotransferase: bioA (F1728_28300).
Step 4: 7,8-Diaminononanoate => Dethiobiotin. ATP + 7,8-Diaminononanoate + CO2 <=> ADP + Orthophosphate + Dethiobiotin (R03182, EC 6.3.3.3). Catalysed by dethiobiotin synthetase: bioD (F1728_16745).
Step 5: Dethiobiotin => Biotin. Dethiobiotin + Sulfur donor + 2 S-Adenosyl-L-methionine + 2 e- + 2 H+ <=> Biotin + 2 L-Methionine + 2 5'-Deoxyadenosine (R01078, EC 2.8.1.6). Catalysed by biotin synthase: bioB (F1728_02350).

Pimeloyl-ACP biosynthesis, BioC-BioH pathway, malonyl-ACP => pimeloyl-ACP (module M00572, partly present):
Step 1: Malonyl-[acyl-carrier protein] => Malonyl-[acp] methyl ester. Reaction R09543. No gene is listed for this step.
Step 2: Malonyl-[acp] methyl ester => 3-Ketoglutaryl-[acp] methyl ester. Malonyl-[acp] methyl ester + Malonyl-[acyl-carrier protein] <=> 3-Ketoglutaryl-[acp] methyl ester + CO2 + Acyl-carrier protein (R10115, EC 2.3.1.179). Catalysed by 3-oxoacyl-[acyl-carrier-protein] synthase II: fabF (F1728_17040), F1728_30180, F1728_26940, F1728_08570, fabF (F1728_08575), F1728_02010.
Step 3: 3-Ketoglutaryl-[acp] methyl ester => 3-Hydroxyglutaryl-[acp] methyl ester. 3-Ketoglutaryl-[acp] methyl ester + NADPH + H+ <=> 3-Hydroxyglutaryl-[acp] methyl ester + NADP+ (R10116, EC 1.1.1.100). Catalysed by 3-oxoacyl-[acyl-carrier protein] reductase: fabG (F1728_17055), F1728_06715, F1728_08060.
Step 4: 3-Hydroxyglutaryl-[acp] methyl ester => Enoylglutaryl-[acp] methyl ester. 3-Hydroxyglutaryl-[acp] methyl ester <=> Enoylglutaryl-[acp] methyl ester + H2O (R10117, EC 4.2.1.59). Catalysed by 3-hydroxyacyl-[acyl-carrier-protein] dehydratase: F1728_17045, F1728_17060, F1728_13695, F1728_26960, F1728_12500.
Step 5: Enoylglutaryl-[acp] methyl ester => Glutaryl-[acp] methyl ester. Enoylglutaryl-[acp] methyl ester + NADPH + H+ <=> Glutaryl-[acp] methyl ester + NADP+ (R10118, EC 1.3.1.10). Catalysed by enoyl-[acyl-carrier protein] reductase I: F1728_21415, F1728_01955.
Step 6: Glutaryl-[acp] methyl ester => 3-Ketopimeloyl-[acp] methyl ester. Glutaryl-[acp] methyl ester + Malonyl-[acyl-carrier protein] <=> 3-Ketopimeloyl-[acp] methyl ester + CO2 + Acyl-carrier protein (R10119, EC 2.3.1.179). Catalysed by 3-oxoacyl-[acyl-carrier-protein] synthase II: fabF, F1728_30180, F1728_26940, F1728_08570, F1728_02010.
Step 7: 3-Ketopimeloyl-[acp] methyl ester => 3-Hydroxypimeloyl-[acp] methyl ester. 3-Ketopimeloyl-[acp] methyl ester + NADPH + H+ <=> 3-Hydroxypimeloyl-[acp] methyl ester + NADP+ (R10120, EC 1.1.1.100). Catalysed by 3-oxoacyl-[acyl-carrier protein] reductase: fabG, F1728_06715, F1728_08060.
Step 8: 3-Hydroxypimeloyl-[acp] methyl ester => Enoylpimeloyl-[acp] methyl ester. 3-Hydroxypimeloyl-[acp] methyl ester <=> Enoylpimeloyl-[acp] methyl ester + H2O (R10121, EC 4.2.1.59). Catalysed by 3-hydroxyacyl-[acyl-carrier-protein] dehydratase: F1728_17045, F1728_17060, F1728_13695, F1728_26960, F1728_12500.
Step 9: Enoylpimeloyl-[acp] methyl ester => Pimeloyl-[acyl-carrier protein] methyl ester. Enoylpimeloyl-[acp] methyl ester + NADPH + H+ <=> Pimeloyl-[acyl-carrier protein] methyl ester + NADP+ (R10122, EC 1.3.1.10). Catalysed by enoyl-[acyl-carrier protein] reductase I: F1728_21415, F1728_01955.
Step 10: Pimeloyl-[acyl-carrier protein] methyl ester => Pimeloyl-[acyl-carrier protein]. Reaction R09725. No gene is listed for this step.

Further reactions:
* 8-Amino-7-(carboxyamino)nonanoate => Dethiobiotin. 8-Amino-7-(carboxyamino)nonanoate + ATP <=> Dethiobiotin + ADP + Orthophosphate (R12934, EC 6.3.3.3). Catalysed by dethiobiotin synthetase: bioD.
* Biotin => Biotinyl-5'-AMP. ATP + Biotin <=> Diphosphate + Biotinyl-5'-AMP (R01074, EC 6.3.4.15). Catalysed by BirA family transcriptional regulator, biotin operon repressor / biotin---[acetyl-CoA-carboxylase] ligase: F1728_20460.
* Biotinyl-5'-AMP => Holo-[carboxylase]. Biotinyl-5'-AMP + Apo-[carboxylase] <=> AMP + Holo-[carboxylase] (R05145, EC 6.3.4.15). Catalysed by BirA family transcriptional regulator, biotin operon repressor / biotin---[acetyl-CoA-carboxylase] ligase: F1728_20460.

Modules complete in this genome:
* Biotin biosynthesis, pimeloyl-ACP/CoA => biotin (M00123)
